# Rap1 signaling pathway - Pongo abelii (Sumatran orangutan)
KEGG pathway pon04015
Organism: Pongo abelii (Sumatran orangutan) (Eukaryotes > Animals > Mammals > Primates)
Genes are placed on KEGG's reference pathway by orthology. The organism may not use every step.
Class: Environmental Information Processing > Signal transduction

Rap1 is a small GTPase that controls diverse processes, such as cell adhesion, cell-cell junction formation and cell polarity. Like all G proteins, Rap1 cycles between an inactive GDP-bound and an active GTP-bound conformation. A variety of extracellular signals control this cycle through the regulation of several unique guanine nucleotide exchange factors (GEFs) and GTPase activating proteins (GAPs). Rap1 plays a dominant role in the control of cell-cell and cell-matrix interactions by regulating the function of integrins and other adhesion molecules in various cell types. Rap1 also regulates MAP kinase (MAPK) activity in a manner highly dependent on the context of cell types.

## Interactions and regulation (reference wiring, genes placed by orthology)
  DRD2/CNR1 activates GNAI1 group (GNAI1, GNAI3, GNAI2, GNAO1).
  Calcium cation binds CALM1 group (CALM1, CALM3, CALM2, CALML5, CALML3, CALML6, CALML4, 100455662 [CALM], 103892390 [CALM]).
  CALM1 group activates ADCY1 group (ADCY1, ADCY2, ADCY3, ADCY4, ADCY5, ADCY6, ADCY7, ADCY8, ADCY9).
  ADCY1 group activates 3',5'-Cyclic AMP.
  3',5'-Cyclic AMP activates RAPGEF3/RAPGEF4.
  RAPGEF3/RAPGEF4 activates RAP1A/RAP1B.
  MRAS inhibits RAPGEF5.
  RAPGEF5 activates RAP1A/RAP1B.
  GDP binds RAP1A/RAP1B.
  DOCK4 activates RAP1A/RAP1B.
  RAP1GAP activates RAP1A/RAP1B.
  RAP1A/RAP1B activates APBB1IP, ARAP3, the complex of SRC + FARP2, the complex of VAV2/VAV3/VAV1 + TIAM1, AFDN, KRIT1, RGS14, RASSF5, PRKD3/PRKD1/PRKD2, BRAF, MAP2K3/MAP2K6, PIK3CB group (PIK3CB, PIK3CA, PIK3CD, PIK3R1, PIK3R3, PIK3R2) and PLCE1.
  RAP1A/RAP1B inhibits ID1 and RGL4/RALGDS.
  RGL4/RALGDS activates RALA/RALB and RAC1/RAC2/RAC3.
  ID1 inhibits THBS1.
  ARAP3 activates RHOA.
  RHOA activates ACTB/ACTG1.
  APBB1IP activates TLN1/TLN2, PFN2 group (PFN2, PFN1, PFN3, PFN4) and VASP/ENAH/EVL.
  TLN1/TLN2 activates ITGA2B/ITGB3.
  VASP/ENAH/EVL activates ACTB/ACTG1.
  PFN2 group activates ACTB/ACTG1.
  The complex of SRC + FARP2 activates CDC42.
  CDC42 activates ACTB/ACTG1 and the complex of PRKCZ/PRKCI + PARD6A/PARD6B/PARD6G + PARD3.
  RASSF5 activates ITGAL group (ITGAL, ITGAM, ITGB2, ITGB1).
  RGS14 activates ITGAL group.
  KRIT1 activates CTNNB1.
  CTNNB1 activates CDH1.
  AFDN activates CTNND1.
  AFDN inhibits SIPA1.
  SIPA1 activates RAP1A/RAP1B.
  CTNND1 activates CDH1.
  The complex of VAV2/VAV3/VAV1 + TIAM1 activates RAC1/RAC2/RAC3.
  RAC1/RAC2/RAC3 activates the complex of PRKCZ/PRKCI + PARD6A/PARD6B/PARD6G + PARD3.
  PIK3CB group activates AKT1/AKT3/AKT2.
  MAP2K3/MAP2K6 activates MAPK12 group (MAPK12, MAPK11, MAPK14, MAPK13).
  BRAF activates MAP2K1/MAP2K2.
  MAP2K1/MAP2K2 activates MAPK1/MAPK3 by phosphorylation.
  PRKD3/PRKD1/PRKD2 activates ITGAL group.
  F2R group (F2R, F2RL3, P2RY1, FPR1, LPAR1, LPAR2, LPAR3, LPAR4, LPAR5, ADORA2A, ADORA2B) activates GNAS/129047212 [GNAS] and GNAQ/129052407 [GNAQ].
  GNAQ/129052407 [GNAQ] activates PLCB1 group (PLCB1, PLCB2, PLCB3, PLCB4).
  PLCB1 group activates Diacylglycerol and Calcium cation.
  Calcium cation activates RASGRP2.
  RASGRP2 activates RAP1A/RAP1B.
  Diacylglycerol activates RASGRP3.
  RASGRP3 activates RAP1A/RAP1B.
  GNAS/129047212 [GNAS] activates ADCY1 group.
  SIPA1L1 activates RAP1A/RAP1B.
  SIPA1L2 activates RAP1A/RAP1B.
  EGF group (EGF, FGF1, FGF2, FGF7, FGF10, FGF8, FGF5, FGF3, FGF4, FGF22, FGF17, FGF16, FGF6, FGF18, FGF20, FGF9, FGF19, FGF21, FGF23, NGF, IGF1, PDGFA, PDGFB, PDGFD, PDGFC, CSF1, KITLG, VEGFA, VEGFB, PGF, VEGFD, VEGFC, HGF, ANGPT1, ANGPT2, ANGPT4, EFNA1, EFNA3, EFNA4, EFNA5, EFNA2) activates EGFR group (EGFR, FGFR1, FGFR2, FGFR3, FGFR4, NGFR, INSR, IGF1R, PDGFRA, PDGFRB, CSF1R, KIT, FLT1, FLT4, KDR, MET, TEK, EPHA2).
  EGFR group activates PLCB1 group and CRKL/CRK.
  CRKL/CRK activates RAPGEF1.
  RAPGEF1 activates RAP1A/RAP1B.
  CDH1 activates RAPGEF1.
  BCAR1 activates CRKL/CRK.
  112128523 [TRBV] activates LAT.
  LAT activates the complex of LCP2 + FYB1 + SKAP1.
  CTNNB1 activates MAGI1/MAGI2/MAGI3.
  MAGI1/MAGI2/MAGI3 activates RAPGEF2/RAPGEF6.
  RAPGEF2/RAPGEF6 activates RAP1A/RAP1B.
  PLCG1 activates Diacylglycerol and Calcium cation.
  Diacylglycerol activates PRKCA/PRKCB/PRKCG.
  PRKCA/PRKCB/PRKCG activates PRKD3/PRKD1/PRKD2.
  PRKD3/PRKD1/PRKD2 activates RAP1A/RAP1B.
  The complex of LCP2 + SKAP1 activates RAP1A/RAP1B.
  GTP binds RAP1A/RAP1B.
  HRAS group (HRAS, KRAS, NRAS, RRAS) activates BRAF, RAF1 and PLCE1.
  HRAS group binds GTP.
  RAF1 activates MAP2K1/MAP2K2.

## Genes
  MET (100137030): hepatocyte growth factor receptor precursor [K05099; EC 2.7.10.1]
  MAPK1 (100169740): mitogen-activated protein kinase 1 [K04371; EC 2.7.11.24]
  FGFR2 (100171540): fibroblast growth factor receptor 2 [K05093; EC 2.7.10.1]
  RHOA (100171605): transforming protein RhoA [K04513]
  RASGRP3 (100171706): ras guanyl-releasing protein 3 [K12362]
  VAV2 (100171723): guanine nucleotide exchange factor VAV2 [K05730]
  RAP1B (100171907): ras-related protein Rap-1b [K07836]
  IGF1R (100172156): insulin-like growth factor 1 receptor [K05087; EC 2.7.10.1]
  ITGB1 (100172223): integrin beta-1 precursor [K05719]
  FGF7 (100172539): fibroblast growth factor 7 precursor [K04358]
  GNAI1 (100172679): guanine nucleotide-binding protein G(i) subunit alpha-1 [K04630]
  CALM1 (100172680): calmodulin-1 [K02183]
  PDGFD (100172718): platelet-derived growth factor D precursor [K05450]
  MAGI1 (100172734): membrane-associated guanylate kinase, WW and PDZ domain-containing protein 1 [K05631]
  CALM3 (100172890): calmodulin [K02183]
  EVL (100173130): ena/VASP-like protein [K23487]
  CALM2 (100173214): calmodulin-2 [K02183]
  PFN2 (100173558): profilin-2 [K05759]
  PIK3R1 (100173589): phosphatidylinositol 3-kinase regulatory subunit alpha [K02649]
  RAF1 (100173732): RAF proto-oncogene serine/threonine-protein kinase [K04366; EC 2.7.11.1]
  CTNNB1 (100173739): catenin beta-1 [K02105]
  ACTB (100173832): actin, cytoplasmic 1 [K05692]
  PRKCI (100173964): protein kinase C iota type [K06069; EC 2.7.11.13]
  RALB (100174018): ras-related protein Ral-B [K07835]
  RAPGEF3 (100174087): rap guanine nucleotide exchange factor 3 [K08014]
  FGF1 (100174103): fibroblast growth factor 1 [K18496]
  PRKCZ (100174126): protein kinase C zeta type [K18952; EC 2.7.11.13]
  PIK3R3 (100174298): phosphatidylinositol 3-kinase regulatory subunit gamma [K02649]
  TEK (100174302): angiopoietin-1 receptor precursor [K05121; EC 2.7.10.1]
  NRAS (100174317): GTPase NRas [K07828]
  CDH1 (100174439): cadherin-1 precursor [K05689]
  FGFR1 (100174545): fibroblast growth factor receptor 1 precursor [K04362; EC 2.7.10.1]
  CTNND1 (100189641): catenin delta-1 isoform 1 [K05690]
  RAP1GAP (100189803): uncharacterized protein LOC100189803 [K17700]
  RAPGEF4 (100189911): rap guanine nucleotide exchange factor 4 [K04351]
  ADCY3 (100431221): adenylate cyclase type 3 isoform X1 [K08043; EC 4.6.1.1]
  RAC2 (100431483): ras-related C3 botulinum toxin substrate 2 [K07860]
  TIAM1 (100431618): rho guanine nucleotide exchange factor TIAM1 isoform X1 [K05731]
  PARD3 (100431669): partitioning defective 3 homolog isoform X3 [K04237]
  PDGFRA (100431735): platelet-derived growth factor receptor alpha isoform X2 [K04363; EC 2.7.10.1]
  MAPK3 (100431824): mitogen-activated protein kinase 3 [K04371; EC 2.7.11.24]
  MRAS (100431849): ras-related protein M-Ras isoform X1 [K07831]
  FGF10 (100431992): fibroblast growth factor 10 [K04358]
  FGF8 (100432789): fibroblast growth factor 8 isoform X1 [K04358]
  PIK3CB (100432846): phosphatidylinositol 4,5-bisphosphate 3-kinase catalytic subunit beta isoform isoform X1 [K00922; EC 2.7.1.153]
  PFN1 (100432952): profilin-1 isoform X2 [K05759]
  FGFR3 (100433126): fibroblast growth factor receptor 3 isoform X4 [K05094; EC 2.7.10.1]
  CSF1R (100433386): macrophage colony-stimulating factor 1 receptor [K05090; EC 2.7.10.1]
  PFN3 (100433388): profilin-3 [K05759]
  SKAP1 (100433664): src kinase-associated phosphoprotein 1 isoform X1 [K17699]
  VEGFD (100433743): vascular endothelial growth factor D [K05449]
  RAP1A (100433839): ras-related protein Rap-1A isoform X2 [K04353]
  DOCK4 (100434285): dedicator of cytokinesis protein 4 isoform X5 [K17697]
  PRKCA (100434355): protein kinase C alpha type isoform X2 [K02677; EC 2.7.11.13]
  PLCB1 (100434502): 1-phosphatidylinositol 4,5-bisphosphate phosphodiesterase beta-1 isoform X1 [K05858; EC 3.1.4.11]
  ANGPT4 (100434503): angiopoietin-4 [K05467]
  RGL4 (100434751): ral-GDS-related protein [K08732]
  GRIN1 (100435177): glutamate receptor ionotropic, NMDA 1 isoform X6 [K05208]
  RGS14 (100435995): regulator of G-protein signaling 14 isoform X2 [K17706]
  CALML5 (100436432): calmodulin-like protein 5 [K02183]
  SRC (100436498): proto-oncogene tyrosine-protein kinase Src isoform X1 [K05704; EC 2.7.10.2]
  ADCY7 (100436577): adenylate cyclase type 7 [K08047; EC 4.6.1.1]
  CALML3 (100436811): calmodulin-like protein 3 [K02183]
  SIPA1L1 (100436839): signal-induced proliferation-associated 1-like protein 1 isoform X3 [K17701]
  CNR1 (100436897): cannabinoid receptor 1 [K04277]
  KIT (100437110): mast/stem cell growth factor receptor Kit isoform X1 [K05091; EC 2.7.10.1]
  MAPK12 (100437263): mitogen-activated protein kinase 12 isoform X2 [K04441; EC 2.7.11.24]
  PFN4 (100437462): profilin-4 [K05759]
  PIK3R2 (100437617): phosphatidylinositol 3-kinase regulatory subunit beta [K02649]
  FGF5 (100437858): fibroblast growth factor 5 isoform X1 [K04358]
  PDGFC (100437861): platelet-derived growth factor C isoform X2 [K05450]
  ARAP3 (100437871): arf-GAP with Rho-GAP domain, ANK repeat and PH domain-containing protein 3 isoform X1 [K12490]
  ADCY6 (100438178): adenylate cyclase type 6 isoform X2 [K08046; EC 4.6.1.1]
  CDC42 (100438199): cell division control protein 42 homolog isoform X1 [K04393]
  PRKD3 (100438207): serine/threonine-protein kinase D3 isoform X1 [K06070; EC 2.7.11.13]
  MAPK11 (100438358): mitogen-activated protein kinase 11 isoform X1 [K04441; EC 2.7.11.24]
  GRIN2A (100438553): glutamate receptor ionotropic, NMDA 2A isoform X1 [K05209]
  FGF23 (100439010): fibroblast growth factor 23 [K22428]
  ENAH (100439142): protein enabled homolog isoform X12 [K05746]
  SIPA1L3 (100439441): signal-induced proliferation-associated 1-like protein 3 isoform X1 [K17703]
  APBB1IP (100439620): amyloid beta A4 precursor protein-binding family B member 1-interacting protein isoform X2 [K17704]
  ITGAM (100439660): integrin alpha-M [K06461]
  PRKCB (100439900): protein kinase C beta type isoform X2 [K19662; EC 2.7.11.13]
  PDGFA (100440212): platelet-derived growth factor subunit A isoform X2 [K04359]
  FGF3 (100440363): fibroblast growth factor 3 [K04358]
  FYB1 (100440675): FYN-binding protein 1 isoform X4 [K17698]
  FGF4 (100440732): fibroblast growth factor 4 [K04358]
  PGF (100440872): placenta growth factor isoform X1 [K16859]
  RRAS (100440912): ras-related protein R-Ras isoform X2 [K07829]
  PRKD1 (100441363): serine/threonine-protein kinase D1 isoform X4 [K06070; EC 2.7.11.13]
  ACTG1 (100441387): actin, cytoplasmic 2 isoform X2 [K05692]
  RALA (100441438): ras-related protein Ral-A [K07834]
  FGF19 (100441475): fibroblast growth factor 19 [K22603]
  NGF (100441497): beta-nerve growth factor isoform X3 [K02582]
  TLN1 (100441699): talin-1 [K06271]
  AKT1 (100442100): RAC-alpha serine/threonine-protein kinase isoform X2 [K04456; EC 2.7.11.1]
  BRAF (100442288): serine/threonine-protein kinase B-raf isoform X6 [K04365; EC 2.7.11.1]
  VAV3 (100442703): guanine nucleotide exchange factor VAV3 isoform X3 [K05730]
  DRD2 (100442948): D(2) dopamine receptor [K04145]
  RAC1 (100443271): ras-related C3 botulinum toxin substrate 1 isoform X2 [K04392]
  CRKL (100443298): crk-like protein [K04438]
  MAGI2 (100443388): membrane-associated guanylate kinase, WW and PDZ domain-containing protein 2 isoform X1 [K05629]
  ANGPT1 (100443653): angiopoietin-1 isoform X1 [K05465]
  FPR1 (100443662): fMet-Leu-Phe receptor [K04172]
  RAPGEF2 (100444094): rap guanine nucleotide exchange factor 2 isoform X1 [K08018]
  PLCE1 (100444145): 1-phosphatidylinositol 4,5-bisphosphate phosphodiesterase epsilon-1 isoform X3 [K05860; EC 3.1.4.11]
  LPAR5 (100444153): lysophosphatidic acid receptor 5 [K08390]
  RAPGEF1 (100444262): rap guanine nucleotide exchange factor 1 isoform X3 [K06277]
  CALML6 (100444426): calmodulin-like protein 6 isoform X1 [K02183]
  IGF1 (100444645): insulin-like growth factor I isoform X4 [K05459]
  ADORA2A (100445301): adenosine receptor A2a [K04266]
  ITGB3 (100445345): integrin beta-3 isoform X2 [K06493]
  ADCY2 (100445431): adenylate cyclase type 2 isoform X2 [K08042; EC 4.6.1.1]
  ID1 (100445861): DNA-binding protein inhibitor ID-1 [K04680]
  MAP2K1 (100446021): dual specificity mitogen-activated protein kinase kinase 1 [K04368; EC 2.7.12.2]
  PARD6A (100446406): partitioning defective 6 homolog alpha isoform X3 [K06093]
  PARD6B (100446683): partitioning defective 6 homolog beta [K06093]
  VAV1 (100447155): proto-oncogene vav [K05730]
  PRKD2 (100447288): serine/threonine-protein kinase D2 isoform X1 [K06070; EC 2.7.11.13]
  FGF21 (100447289): fibroblast growth factor 21 [K22429]
  F2R (100447792): proteinase-activated receptor 1 isoform X2 [K03914]
  RASGRP2 (100447844): RAS guanyl-releasing protein 2 isoform X2 [K12361]
  F2RL3 (100447897): proteinase-activated receptor 4 [K04236]
  LPAR3 (100448001): lysophosphatidic acid receptor 3 isoform X1 [K04294]
  AKT3 (100448114): RAC-gamma serine/threonine-protein kinase isoform X1 [K04456; EC 2.7.11.1]
  EFNA1 (100448360): ephrin-A1 isoform X1 [K05462]
  MAP2K6 (100448382): dual specificity mitogen-activated protein kinase kinase 6 isoform X1 [K04433; EC 2.7.12.2]
  FGF22 (100448388): fibroblast growth factor 22 [K04358]
  ADORA2B (100448500): adenosine receptor A2b [K04267]
  VEGFA (100448769): vascular endothelial growth factor A, long form isoform X1 [K05448]
  EFNA3 (100448970): ephrin-A3 isoform X1 [K05462]
  MAPK14 (100449269): mitogen-activated protein kinase 14 isoform X1 [K04441; EC 2.7.11.24]
  ADCY1 (100449504): adenylate cyclase type 1 [K08041; EC 4.6.1.1]
  MAPK13 (100449853): mitogen-activated protein kinase 13 isoform X1 [K04441; EC 2.7.11.24]
  EFNA4 (100449916): ephrin-A4 isoform X2 [K05462]
  MAGI3 (100450037): membrane-associated guanylate kinase, WW and PDZ domain-containing protein 3 isoform X1 [K06112]
  FGF17 (100450364): fibroblast growth factor 17 isoform X2 [K04358]
  SIPA1 (100450750): signal-induced proliferation-associated protein 1 [K08013]
  RASSF5 (100450890): ras association domain-containing protein 5 isoform X1 [K08015]
  PLCG1 (100450941): 1-phosphatidylinositol 4,5-bisphosphate phosphodiesterase gamma-1 isoform X3 [K01116; EC 3.1.4.11]
  MAP2K2 (100450988): dual specificity mitogen-activated protein kinase kinase 2 isoform X1 [K04369; EC 2.7.12.2]
  EFNA5 (100451193): ephrin-A5 isoform X1 [K05462]
  INSR (100451422): insulin receptor isoform X3 [K04527; EC 2.7.10.1]
  RALGDS (100451493): ral guanine nucleotide dissociation stimulator isoform X1 [K08732]
  TLN2 (100451531): talin-2 [K06271]
  PRKCG (100451563): protein kinase C gamma type isoform X1 [K19663; EC 2.7.11.13]
  CALML4 (100451658): calmodulin-like protein 4 isoform X1 [K02183]
  EPHA2 (100451664): ephrin type-A receptor 2 isoform X2 [K05103; EC 2.7.10.1]
  ITGAL (100451665): integrin alpha-L isoform X1 [K05718]
  ITGB2 (100451938): integrin beta-2 isoform X1 [K06464]
  CSF1 (100452144): macrophage colony-stimulating factor 1 isoform X1 [K05453]
  SIPA1L2 (100452263): signal-induced proliferation-associated 1-like protein 2 isoform X4 [K17702]
  CRK (100452410): adapter molecule crk isoform X1 [K04438]
  ITGA2B (100452800): integrin alpha-IIb [K06476]
  LAT (100453027): LOW QUALITY PROTEIN: linker for activation of T-cells family member 1 [K07362]
  VEGFC (100453191): vascular endothelial growth factor C [K05449]
  THBS1 (100453386): thrombospondin-1 isoform X2 [K16857]
  PIK3CA (100453779): phosphatidylinositol 4,5-bisphosphate 3-kinase catalytic subunit alpha isoform [K00922; EC 2.7.1.153]
  P2RY1 (100454035): P2Y purinoceptor 1 [K04270]
  ADCY5 (100454138): adenylate cyclase type 5 isoform X1 [K08045; EC 4.6.1.1]
  AKT2 (100454279): RAC-beta serine/threonine-protein kinase isoform X3 [K04456; EC 2.7.11.1]
  GNAO1 (100454626): guanine nucleotide-binding protein G(o) subunit alpha isoform X1 [K04534]
  FGF16 (100454905): fibroblast growth factor 16 [K04358]
  EGF (100455021): pro-epidermal growth factor isoform X10 [K04357]
  100455662: calmodulin-alpha-like [K02183]
  RAPGEF5 (100455766): rap guanine nucleotide exchange factor 5 isoform X1 [K08019]
  NGFR (100456038): tumor necrosis factor receptor superfamily member 16 [K02583]
  VEGFB (100456050): vascular endothelial growth factor B isoform X2 [K16858]
  FLT1 (100456061): vascular endothelial growth factor receptor 1 isoform X1 [K05096; EC 2.7.10.1]
  GNAI3 (100456074): guanine nucleotide-binding protein G(i) subunit alpha-3 [K04630]
  LCP2 (100456827): lymphocyte cytosolic protein 2 [K07361]
  MAP2K3 (100457536): dual specificity mitogen-activated protein kinase kinase 3 isoform X2 [K04432; EC 2.7.12.2]
  GNAI2 (100458137): guanine nucleotide-binding protein G(i) subunit alpha-2 isoform X1 [K04630]
  LPAR2 (100458628): lysophosphatidic acid receptor 2 [K04291]
  GNAQ (100458686): guanine nucleotide-binding protein G(q) subunit alpha isoform X1 [K04634]
  GRIN2B (100458706): glutamate receptor ionotropic, NMDA 2B isoform X1 [K05210]
  PLCB2 (100458716): 1-phosphatidylinositol 4,5-bisphosphate phosphodiesterase beta-2 isoform X1 [K05858; EC 3.1.4.11]
  LPAR1 (100458931): lysophosphatidic acid receptor 1 isoform X1 [K04289]
  FARP2 (100458983): FERM, ARHGEF and pleckstrin domain-containing protein 2 isoform X2 [K06082]
  FGF6 (100459069): fibroblast growth factor 6 [K04358]
  EGFR (100459280): epidermal growth factor receptor isoform X1 [K04361; EC 2.7.10.1]
  HRAS (100459427): GTPase HRas isoform X1 [K02833]
  LPAR4 (100459511): lysophosphatidic acid receptor 4 isoform X2 [K04275]
  ANGPT2 (100459533): angiopoietin-2 isoform X2 [K05466]
  KITLG (100459690): kit ligand isoform X1 [K05461]
  FGF2 (100459751): fibroblast growth factor 2 [K18497]
  PDGFRB (100460001): platelet-derived growth factor receptor beta isoform X1 [K05089; EC 2.7.10.1]
  AFDN (100460020): afadin isoform X22 [K05702]
  PLCB3 (100460060): 1-phosphatidylinositol 4,5-bisphosphate phosphodiesterase beta-3 [K05858; EC 3.1.4.11]
  PDGFB (100460243): platelet-derived growth factor subunit B [K17386]
  FGF18 (100460498): fibroblast growth factor 18 [K04358]
  ADCY4 (100460806): adenylate cyclase type 4 [K08044; EC 4.6.1.1]
  FGF20 (100460891): fibroblast growth factor 20 [K04358]
  FGFR4 (100461105): fibroblast growth factor receptor 4 isoform X1 [K05095; EC 2.7.10.1]
  KRIT1 (100461368): krev interaction trapped protein 1 isoform X1 [K17705]
  ADCY8 (100461383): adenylate cyclase type 8 isoform X1 [K08048; EC 4.6.1.1]
  PLCB4 (100461961): 1-phosphatidylinositol 4,5-bisphosphate phosphodiesterase beta-4 isoform X5 [K05858; EC 3.1.4.11]
  FLT4 (100462098): vascular endothelial growth factor receptor 3 isoform X1 [K05097; EC 2.7.10.1]
  HGF (100462115): hepatocyte growth factor isoform X1 [K05460]
  VASP (100462324): vasodilator-stimulated phosphoprotein isoform X1 [K06274]
  KDR (100462446): vascular endothelial growth factor receptor 2 [K05098; EC 2.7.10.1]
  KRAS (100462513): GTPase KRas isoform X1 [K07827]
  GNAS (103888841): guanine nucleotide-binding protein G(s) subunit alpha isoform X1 [K04632]
  PIK3CD (103889133): phosphatidylinositol 4,5-bisphosphate 3-kinase catalytic subunit delta isoform isoform X1 [K00922; EC 2.7.1.153]
  BCAR1 (103889518): breast cancer anti-estrogen resistance protein 1 isoform X1 [K05726]
  ADCY9 (103889530): adenylate cyclase type 9 isoform X1 [K08049; EC 4.6.1.1]
  RAPGEF6 (103890710): rap guanine nucleotide exchange factor 6 isoform X7 [K08020]
  103892390: calmodulin-like [K02183]
  112128523: T-cell receptor beta chain V region [K10785]
  RAC3 (112129584): ras-related C3 botulinum toxin substrate 3 isoform X1 [K07861]
  PARD6G (112129943): partitioning defective 6 homolog gamma [K06093]
  EFNA2 (112130075): ephrin-A2 [K05462]
  129047212: guanine nucleotide-binding protein G(s) subunit alpha [K04632]
  FGF9 (129047268): fibroblast growth factor 9 [K04358]
  129052407: guanine nucleotide-binding protein G(q) subunit alpha [K04634]

## Compounds on the reference map, across all species
GDP; GTP; Calcium cation; Diacylglycerol; 3',5'-Cyclic AMP

## Related pathways
  MAPK signaling pathway; Ras signaling pathway; Calcium signaling pathway; PI3K-Akt signaling pathway; Focal adhesion; Adherens junction; T cell receptor signaling pathway; Regulation of actin cytoskeleton
